Gluconeogenesis in Tessaracoccus lapidicaptus

Class: Carbohydrate biosynthesis. Proteins placed by automatic annotation (unreviewed entries).

Member: phosphoenolpyruvate carboxykinase (GTP) (EC 4.1.1.32). Genes: pckG (BCR15_12555, A0A1C0ARD9), pckG (BCR15_12120, A0A1C0AS55)
  oxaloacetate + GTP = phosphoenolpyruvate + GDP + CO2 [RHEA:10388]
Member: glucose-6-phosphate isomerase (EC 5.3.1.9). Genes: pgi (BCR15_12460, A0A1C0ARU3)
  alpha-D-glucose 6-phosphate = beta-D-fructose 6-phosphate [RHEA:11816]
Member: triose-phosphate isomerase (EC 5.3.1.1). Genes: tpiA (BCR15_08895, A0A1C0AI57)
  D-glyceraldehyde 3-phosphate = dihydroxyacetone phosphate [RHEA:18585]
Member: pyruvate carboxylase (EC 6.4.1.1). Genes: BCR15_03660 (A0A1C0ALX4)
  hydrogencarbonate + pyruvate + ATP = oxaloacetate + ADP + phosphate + H(+) [RHEA:20844]
